A KEGG organism pathway
Organism: Christiangramia flava (Prokaryotes > Bacteria > Bacteroidota > Christiangramia)
Projected from a reference pathway through KEGG orthologs, so not all of it need apply to this organism.

## Reactions
* Daidzin => Daidzein. Daidzin + H2O <=> Daidzein + beta-D-Glucose (R13051, EC 3.2.1.21). Catalysed by beta-glucosidase: GRFL_0332, GRFL_1570, GRFL_2149.
* Genistin => Genistein. Genistin + H2O <=> Genistein + beta-D-Glucose (R13052, EC 3.2.1.21). Catalysed by beta-glucosidase: GRFL_0332, GRFL_1570, GRFL_2149.
* Isoquercitrin => Quercetin. Isoquercitrin + H2O <=> Quercetin + beta-D-Glucose (R13065, EC 3.2.1.21). Catalysed by beta-glucosidase: GRFL_0332, GRFL_1570, GRFL_2149.
* Naringenin 7-O-beta-D-glucoside => Naringenin. Naringenin 7-O-beta-D-glucoside + H2O <=> Naringenin + beta-D-Glucose (R13081, EC 3.2.1.21). Catalysed by beta-glucosidase: GRFL_0332, GRFL_1570, GRFL_2149.

Name of this pathway: Degradation of flavonoids - Christiangramia flava
KEGG pathway gfl00946
Class: Metabolism > Biosynthesis of other secondary metabolites
